L-leucine biosynthesis in Acinetobacter celticus

Class: Amino-acid biosynthesis. Proteins placed by automatic annotation (unreviewed entries).

Sub-pathway: L-leucine from 3-methyl-2-oxobutanoate
Step 1 of 4: 2-isopropylmalate synthase (EC 2.3.3.13). Genes: leuA (BBP83_00545, A0A1C3D0K9)
  3-methyl-2-oxobutanoate + acetyl-CoA + H2O = (2S)-2-isopropylmalate + CoA + H(+) [RHEA:21524]
Step 2 of 4: 3-isopropylmalate dehydratase (EC 4.2.1.33). Genes: leuC (BBP83_00850, A0A1C3D021), leuD (BBP83_00845, A0A1C3D033)
  (2R,3S)-3-isopropylmalate = (2S)-2-isopropylmalate [RHEA:32287]
Step 3 of 4: 3-isopropylmalate dehydrogenase (EC 1.1.1.85). Genes: leuB (BBP83_00835, A0A1C3CZY9)
  (2R,3S)-3-isopropylmalate + NAD(+) = 4-methyl-2-oxopentanoate + CO2 + NADH [RHEA:32271]
Step 4 of 4: branched-chain-amino-acid transaminase (EC 2.6.1.42). Genes: ilvE (BBP83_10810, A0A1C3CUD2)
  L-isoleucine + 2-oxoglutarate = (S)-3-methyl-2-oxopentanoate + L-glutamate [RHEA:24801]
  L-leucine + 2-oxoglutarate = 4-methyl-2-oxopentanoate + L-glutamate [RHEA:18321]
  L-valine + 2-oxoglutarate = 3-methyl-2-oxobutanoate + L-glutamate [RHEA:24813]
